Methylglyoxal Metabolism in Actinomadura formosensis NBRC 14204
Subsystem of EMBL GEMs Actinomadura formosensis NBRC 14204, a genome-scale metabolic model of Actinomadura formosensis NBRC 14204. It holds 4 reactions and 9 genes.
The model file names no subsystems; reactions are grouped by the subsystem or pathway that their identifiers have in BiGG, VMH, KEGG or MetaCyc, so a group may be only a fragment of its pathway.

- Dihydroxyacetone phosphate -> Methylglyoxal + Phosphate in the cytosol. Methylglyoxal synthase (EC 4.2.3.3), encoded by WP_067805961.1 (can also be spontaneous).
- H+ + Methylglyoxal + Nicotinamide adenine dinucleotide phosphate - reduced -> Acetol + Nicotinamide adenine dinucleotide phosphate in the cytosol. Aldose reductase (methylglyoxal) (EC 1.1.1.-), encoded by WP_067794299.1 or WP_067803796.1.
- Reduced glutathione + Methylglyoxal -> (R)-S-Lactoylglutathione in the cytosol. Lactoylglutathione lyase (EC 4.4.1.5), encoded by WP_067796615.1.
- H2O + (R)-S-Lactoylglutathione -> Reduced glutathione + H+ + D-Lactate in the cytosol. Hydroxyacylglutathione hydrolase (EC 3.1.2.6), encoded by WP_067792444.1 or WP_067793820.1 or WP_067796426.1 or WP_067796605.1 or WP_067805145.1.

Genes: WP_067794299.1, WP_067803796.1, WP_067792444.1, WP_067793820.1, WP_067796426.1, WP_067796605.1, WP_067805145.1, WP_067796615.1, WP_067805961.1